# Fructose and mannose metabolism - Streptomyces dangxiongensis
KEGG pathway sdd00051
Organism: Streptomyces dangxiongensis (Prokaryotes > Bacteria > Actinomycetota > Streptomyces)
Projected from a reference pathway through KEGG orthologs, so not all of it need apply to this organism.
Class: Metabolism > Carbohydrate metabolism

[GDP-Man biosynthesis, Fru-6P => GDP-Man (module M01000, complete in this genome)]
1) D-Fructose 6-phosphate <=> D-Mannose 6-phosphate. D-Mannose 6-phosphate <=> D-Fructose 6-phosphate (R00772, EC 5.3.1.8). Catalysed by mannose-6-phosphate isomerase: manA (D9753_21380).
2) D-Mannose 6-phosphate <=> D-Mannose 1-phosphate (R01818, EC 5.4.2.8). Catalysed by phosphomannomutase: D9753_13290, D9753_21365.
3) D-Mannose 1-phosphate => GDP-mannose. GTP + D-Mannose 1-phosphate <=> Diphosphate + GDP-mannose (R00885, EC 2.7.7.13). Catalysed by mannose-1-phosphate guanylyltransferase: D9753_21310.

[Further reactions]
* D-Fructose => D-Fructose 6-phosphate. ATP + D-Fructose <=> ADP + D-Fructose 6-phosphate (R00760, EC 2.7.1.4). Catalysed by fructokinase: D9753_06435, D9753_26910.
* D-Fructose 6-phosphate => D-Fructose 1,6-bisphosphate. ATP + D-Fructose 6-phosphate <=> ADP + D-Fructose 1,6-bisphosphate (R00756, EC 2.7.1.11). Catalysed by ATP-dependent phosphofructokinase / diphosphate-dependent phosphofructokinase: D9753_10895, D9753_26090, D9753_30905.
* D-Fructose 1,6-bisphosphate => D-Fructose 6-phosphate. D-Fructose 1,6-bisphosphate + H2O <=> D-Fructose 6-phosphate + Orthophosphate (R00762, EC 3.1.3.11). Catalysed by fructose-1,6-bisphosphatase II: glpX (D9753_12790).
* D-Fructose 6-phosphate <=> D-Fructose 1,6-bisphosphate. Diphosphate + D-Fructose 6-phosphate <=> Orthophosphate + D-Fructose 1,6-bisphosphate (R00764, EC 2.7.1.90). Catalysed by ATP-dependent phosphofructokinase / diphosphate-dependent phosphofructokinase: D9753_10895, D9753_26090, D9753_30905.
* D-Fructose 1,6-bisphosphate <=> D-Glyceraldehyde 3-phosphate. D-Fructose 1,6-bisphosphate <=> Glycerone phosphate + D-Glyceraldehyde 3-phosphate (R01068, EC 4.1.2.13). Catalysed by fructose-bisphosphate aldolase, class II: D9753_16580, D9753_31660.
* D-Glyceraldehyde 3-phosphate <=> Glycerone phosphate (R01015, EC 5.3.1.1). Catalysed by triosephosphate isomerase (TIM): D9753_26960.
* D-Fructose 1-phosphate <=> Glycerone phosphate + D-Glyceraldehyde (R02568, EC 4.1.2.13). Catalysed by fructose-bisphosphate aldolase, class II: D9753_16580, D9753_31660.
* D-Fructose 1-phosphate => D-Fructose 1,6-bisphosphate. ATP + D-Fructose 1-phosphate <=> ADP + D-Fructose 1,6-bisphosphate (R13203, EC 2.7.1.56). Catalysed by 1-phosphofructokinase: pfkB (D9753_20500).
* D-Fructose => D-Fructose 1-phosphate. Protein N(pi)-phospho-L-histidine + D-Fructose <=> Protein histidine + D-Fructose 1-phosphate (R03232, EC 2.7.1.202). Catalysed by fructose PTS system EIIBC or EIIC component: D9753_20505.
* 1,4-beta-D-Mannan => D-Mannose. 1,4-beta-D-Mannan + (n-1) H2O <=> n D-Mannose (R01332, EC 3.2.1.78). Catalysed by mannan endo-1,4-beta-mannosidase: D9753_01445.
* Fructan => D-Fructose. Fructan(n+1) + H2O <=> D-Fructose + Fructan(n) (R00879, EC 3.2.1.80). Catalysed by fructan beta-fructosidase: D9753_06430.
* alpha-D-Glucose <=> D-Fructose (R00878, EC 5.3.1.5). Catalysed by xylose isomerase: xylA (D9753_31235).
* D-Sorbitol => alpha-D-Glucose. D-Sorbitol + Oxygen <=> alpha-D-Glucose + Hydrogen peroxide (R11620, EC 1.1.3.41). Catalysed by alditol oxidase: D9753_07380.
* L-Fuculose 1-phosphate => (S)-Lactaldehyde + Glycerone phosphate. L-Fuculose 1-phosphate <=> Glycerone phosphate + (S)-Lactaldehyde (R02262, EC 4.1.2.17). Catalysed by L-fuculose-phosphate aldolase: D9753_27550.
* D-Allose 6-phosphate <=> D-Allulose 6-phosphate (R09030, EC 5.3.1.6). Catalysed by ribose 5-phosphate isomerase B: D9753_23555, D9753_32805.
* L-Fucose => L-Fucono-1,5-lactone. L-Fucose + NAD+ <=> L-Fucono-1,5-lactone + NADH + H+ (R08926, EC 1.1.1.122). Catalysed by D-threo-aldose 1-dehydrogenase: D9753_35880.
* L-Fucono-1,5-lactone => L-Fuconate. L-Fucono-1,5-lactone + H2O <=> L-Fuconate (R10689, EC 3.1.1.120). Catalysed by L-fucono-1,5-lactonase: D9753_35890.
* L-Fuconate => 2-Dehydro-3-deoxy-L-fuconate. L-Fuconate <=> 2-Dehydro-3-deoxy-L-fuconate + H2O (R03688, EC 4.2.1.68). Catalysed by L-fuconate dehydratase: D9753_35870.
* Mannitol <=> D-Fructose. Mannitol + NAD+ <=> D-Fructose + NADH + H+ (R00868, EC 1.1.1.67). Catalysed by mannitol 2-dehydrogenase: D9753_08095.
* D-Mannitol 1-phosphate <=> Mannitol. D-Mannitol 1-phosphate + H2O <=> Mannitol + Orthophosphate (R02167, EC 3.1.3.22). Catalysed by mannitol-1-/sugar-/sorbitol-6-phosphatase: D9753_03790, D9753_24845, D9753_29115.

[Modules complete in this genome]
* GDP-Man biosynthesis, Fru-6P => GDP-Man (M01000)
